Chorismate biosynthesis in Paenibacillus protaetiae

Class: Metabolic intermediate biosynthesis. Proteins placed by automatic annotation (unreviewed entries).

Sub-pathway: chorismate from D-erythrose 4-phosphate and phosphoenolpyruvate
Step 2 of 7: 3-dehydroquinate synthase (EC 4.2.3.4). Genes: aroB (ET464_06865, A0A4P6EWP5)
  7-phospho-2-dehydro-3-deoxy-D-arabino-heptonate = 3-dehydroquinate + phosphate [RHEA:21968]
Step 3 of 7: 3-dehydroquinate dehydratase (EC 4.2.1.10). Genes: aroQ (ET464_07440, A0A4P6ET01)
  3-dehydroquinate = 3-dehydroshikimate + H2O [RHEA:21096]
Step 4 of 7: shikimate dehydrogenase (NADP(+)) (EC 1.1.1.25); quinate/shikimate dehydrogenase [NAD(P)(+)] (EC 1.1.1.282); quinate/shikimate dehydrogenase (NAD(+)) (EC 1.1.1.24). Genes: aroE (ET464_01815, A0A4P6ER21)
  shikimate + NADP(+) = 3-dehydroshikimate + NADPH + H(+) [RHEA:17737]
  shikimate + NAD(+) = 3-dehydroshikimate + NADH + H(+) [RHEA:17741]
  L-quinate + NAD(+) = 3-dehydroquinate + NADH + H(+) [RHEA:22364]
Step 5 of 7: shikimate kinase (EC 2.7.1.71). Genes: aroK (ET464_02865, A0A4P6ERH5)
  shikimate + ATP = 3-phosphoshikimate + ADP + H(+) [RHEA:13121]
Step 6 of 7: 3-phosphoshikimate 1-carboxyvinyltransferase (EC 2.5.1.19). Genes: aroA (ET464_02870, A0A4P6EST1)
  3-phosphoshikimate + phosphoenolpyruvate = 5-O-(1-carboxyvinyl)-3-phosphoshikimate + phosphate [RHEA:21256]
Step 7 of 7: chorismate synthase (EC 4.2.3.5). Genes: aroC (ET464_05740, A0A4P6ESP4)
  5-O-(1-carboxyvinyl)-3-phosphoshikimate = chorismate + phosphate [RHEA:21020]
